Organism: Kwoniella mangroviensis CBS 10435. Proteins placed by automatic annotation (unreviewed entries).

Sub-pathway: glutathione from L-cysteine and L-glutamate
Step 1 of 2: glutamate--cysteine ligase (EC 6.3.2.2). Genes: L486_05640 (A0A1B9IMH1)
  L-cysteine + L-glutamate + ATP = gamma-L-glutamyl-L-cysteine + ADP + phosphate + H(+) [RHEA:13285]
Step 2 of 2: glutathione synthase (EC 6.3.2.3). Genes: L486_03507 (A0A1B9ITY8)
  gamma-L-glutamyl-L-cysteine + glycine + ATP = glutathione + ADP + phosphate + H(+) [RHEA:13557]

Pathway: glutathione biosynthesis (sulfur metabolism) in Kwoniella mangroviensis CBS 10435.
